Organism: Monilinia vaccinii-corymbosi. Proteins placed by automatic annotation (unreviewed entries).

Sub-pathway: acetoacetate and fumarate from L-phenylalanine
Step 6 of 6: fumarylacetoacetase (EC 3.7.1.2). Genes: DSL72_004667 (A0A8A3P9Y5)
  4-fumarylacetoacetate + H2O = acetoacetate + fumarate + H(+) [RHEA:10244]

Not placed at a step:
Other members. Genes: DSL72_004932 (A0A8A3P971), DSL72_002365 (A0A8A3PCF8)

Pathway: L-phenylalanine degradation (amino-acid degradation) in Monilinia vaccinii-corymbosi.
